# Amoebiasis - Nannospalax galili (Upper Galilee mountains blind mole rat)
KEGG pathway ngi05146
Organism: Nannospalax galili (Upper Galilee mountains blind mole rat) (Eukaryotes > Animals > Mammals > Rodents)
Derived from the reference map by orthology, which does not show that the pathway is active here.
Class: Human Diseases > Infectious disease: parasitic

Entamoeba histolytica, an extracellular protozoan parasite is a human pathogen that invades the intestinal epithelium. Infection occurs on ingestion of contaminated water and food. The pathogenesis of amoebiasis begins with parasite attachment and disruption of the intestinal mucus layer, followed by apoptosis of host epithelial cells. Intestinal tissue destruction causes severe dysentery and ulcerations in amoebic colitis. Several amoebic proteins such as lectins, cysteine proteineases, and amoebapores are associated with the invasion process. The parasite can cause extraintestinal infection like amoebic liver abscess by evading immune response.

Interactions and regulation (reference wiring, genes placed by orthology):
Hspb1 indirectly inhibits Nfkb1/Rela.
Gnaq group (Gnaq, Gna11, Gna14, Gna15) indirectly activates Plcb1/Plcb3/Plcb2.
Plcb1/Plcb3/Plcb2 activates Prkca/Prkcb/Prkcg via Diacylglycerol.
Gnas/Gnal/103741466 [GNAS] indirectly activates Adcy1.
Il1b activates Il1r1/Il1r2.
Il1r1/Il1r2 indirectly activates Nfkb1/Rela.
The complex of Cd14 + Tlr2/Tlr4 indirectly activates Nfkb1/Rela.
Itgb2/Itgam activates Pik3r2 group (Pik3r2, Pik3r3, Pik3r1, Pik3cd, Pik3ca, Pik3cb).
Pik3r2 group indirectly activates Hydrogen peroxide.
Prdx1 inhibits Hydrogen peroxide.
Serpinb9 group (Serpinb9, Serpinb6, Serpinb13, Serpinb10, 103728457 [SERPINB], 103740106 [SERPINB], 103741920 [SERPINB]) inhibits Ctsg.

Genes:
Pik3cd (103733121): phosphatidylinositol-4,5-bisphosphate 3-kinase catalytic subunit delta [K00922; EC 2.7.1.153]
Pik3ca (103738596): phosphatidylinositol-4,5-bisphosphate 3-kinase catalytic subunit alpha [K00922; EC 2.7.1.153]
Pik3cb (103742946): phosphatidylinositol-4,5-bisphosphate 3-kinase catalytic subunit beta [K00922; EC 2.7.1.153]
Ctsg (103739491): cathepsin G [K01319; EC 3.4.21.20]
Arg1 (103724937): arginase 1 [K01476; EC 3.5.3.1]
Arg2 (103749295): arginase 2 [K01476; EC 3.5.3.1]
103744668: caspase-3-like [K02187; EC 3.4.22.56]
Casp3 (103750475): caspase 3 [K02187; EC 3.4.22.56]
Nfkb1 (103728077): nuclear factor kappa B subunit 1 [K02580]
Pik3r2 (103726879): phosphoinositide-3-kinase regulatory subunit 2 [K02649]
Pik3r3 (103730305): phosphoinositide-3-kinase regulatory subunit 3 [K02649]
Pik3r1 (103738715): phosphoinositide-3-kinase regulatory subunit 1 [K02649]
Prkca (103742202): protein kinase C alpha [K02677; EC 2.7.11.13]
Tnf (103724452): tumor necrosis factor [K03156]
C8a (103732494): complement C8 alpha chain [K03997]
C8b (103732454): complement C8 beta chain [K03998]
103728304: complement component 8 subunit gamma [K03999]
C8g (103741184): complement C8 gamma chain [K03999]
C9 (103741368): complement C9 [K04000]
Prkacb (103728095): protein kinase cAMP-activated catalytic subunit beta [K04345; EC 2.7.11.11]
Prkaca (103751850): protein kinase cAMP-activated catalytic subunit alpha [K04345; EC 2.7.11.11]
Il1r1 (103744180): interleukin 1 receptor type 1 [K04386]
Il1r2 (103744179): interleukin 1 receptor type 2 [K04387]
Cd14 (103736047): CD14 molecule [K04391]
Hspb1 (103733473): heat shock protein family B (small) member 1 [K04455]
Il1b (103739899): interleukin 1 beta [K04519]
103741466: neuroendocrine secretory protein 55 [K04632]
Gnas (103741475): GNAS complex locus [K04632]
Gnal (103735431): G protein subunit alpha L [K04633]
Gnaq (103734421): guanine nucleotide-binding protein G(q) subunit alpha [K04634]
Gna11 (103737243): G protein subunit alpha 11 [K04635]
Gna14 (103734422): guanine nucleotide-binding protein subunit alpha-14 [K04636]
Gna15 (103737245): G protein subunit alpha 15 [K04637]
Ifng (103745085): interferon gamma [K04687]
Rela (103724994): RELA proto-oncogene, NF-kB subunit [K04735]
Il6 (103740849): interleukin 6 [K05405]
Il12a (103745345): interleukin 12A [K05406]
Il12b (103724546): interleukin 12B [K05425]
Csf2 (103747042): colony stimulating factor 2 [K05427]
Il10 (103725974): interleukin 10 [K05443]
103742468: growth-regulated alpha protein-like [K05505]
103742470: C-X-C motif chemokine 2-like [K05505]
Lamc1 (103726706): laminin subunit gamma 1 [K05635]
Lamb1 (103732168): laminin subunit beta 1 [K05636]
Lama2 (103729744): laminin subunit alpha 2 [K05637]
Lama1 (103735414): laminin subunit alpha 1 [K05637]
103740954: laminin, alpha 1/2 [K05637]
Actn1 (103749304): actinin alpha 1 [K05699]
Actn4 (103750716): actinin alpha 4 [K05699]
Vcl (103747454): vinculin [K05700]
Fn1 (103727691): fibronectin 1 [K05717]
Ptk2 (103748419): protein tyrosine kinase 2 [K05725; EC 2.7.10.2]
Plcb1 (103735195): phospholipase C beta 1 [K05858; EC 3.1.4.11]
Plcb3 (103738797): phospholipase C beta 3 [K05858; EC 3.1.4.11]
Plcb2 (103741502): phospholipase C beta 2 [K05858; EC 3.1.4.11]
Col1a2 (103725222): collagen type I alpha 2 chain [K06236]
Col1a1 (103738382): collagen type I alpha 1 chain [K06236]
Col4a4 (103727826): collagen type IV alpha 4 chain [K06237]
Col4a3 (103727827): collagen type IV alpha 3 chain [K06237]
Col4a6 (103750029): collagen type IV alpha 6 chain [K06237]
Col4a5 (103750063): collagen type IV alpha 5 chain [K06237]
Col4a2 (103751683): collagen type IV alpha 2 chain [K06237]
Col4a1 (103751684): collagen type IV alpha 1 chain [K06237]
Lama5 (103742237): laminin subunit alpha 5 [K06240]
Lama3 (103745694): laminin subunit alpha 3 [K06240]
Lama4 (103749527): laminin subunit alpha 4 [K06241]
Lamb2 (103750198): laminin subunit beta 2 [K06243]
Lamb3 (103727074): laminin subunit beta 3 [K06244]
Lamb4 (103732167): laminin subunit beta 4 [K06245]
Lamc2 (103726677): laminin subunit gamma 2 [K06246]
Lamc3 (103727706): laminin subunit gamma 3 [K06247]
Cd1b (103750313): T-cell surface glycoprotein CD1 [K06448]
Cd1d (103750315): T-cell surface glycoprotein CD1 [K06448]
Itgam (103726316): integrin subunit alpha M [K06461]
Itgb2 (103739950): integrin subunit beta 2 [K06464]
103726091: putative V-set and immunoglobulin domain-containing-like protein IGHV4OR15-8 [K06856]
103751925: putative V-set and immunoglobulin domain-containing-like protein IGHV4OR15-8 [K06856]
Rab5a (103734275): RAB5A, member RAS oncogene family [K07887]
Rab5b (103746496): RAB5B, member RAS oncogene family [K07888]
Rab5c (103735889): RAB5C, member RAS oncogene family [K07889]
Rab7a (103730339): RAB7A, member RAS oncogene family [K07897; EC 3.6.5.2]
Rab7b (103725943): RAB7B, member RAS oncogene family [K07898]
Adcy1 (103741433): adenylate cyclase 1 [K08041; EC 4.6.1.1]
Cxcl8 (103742429): C-X-C motif chemokine ligand 8 [K10030]
Tlr2 (103750991): toll like receptor 2 [K10159]
Tlr4 (103734505): toll like receptor 4 [K10160]
Muc2 (103751112): mucin 2, oligomeric mucus\/gel-forming [K10955]
Nos2 (103724501): nitric oxide synthase 2 [K13241; EC 1.14.13.39]
Prdx1 (103737784): peroxiredoxin 1 [K13279; EC 1.11.1.24]
Tgfb1 (103751514): transforming growth factor beta 1 [K13375]
Tgfb2 (103728817): transforming growth factor beta 2 [K13376]
Tgfb3 (103739777): transforming growth factor beta 3 [K13377]
103728457: serpin B9-like [K13963]
Serpinb9 (103736991): serpin family B member 9 [K13963]
Serpinb6 (103737009): serpin family B member 6 [K13963]
Serpinb13 (103740105): serpin family B member 13 [K13963]
103740106: serpin B4-like [K13963]
Serpinb10 (103740109): serpin family B member 10 [K13963]
103741920: serpin B6-like [K13963]
Prkcb (103746928): protein kinase C beta [K19662; EC 2.7.11.13]
Prkcg (103729666): protein kinase C gamma [K19663; EC 2.7.11.13]
Col3a1 (103736175): collagen type III alpha 1 chain [K19720]
